Betaine biosynthesis via choline pathway in Jatropha curcas

Class: Amine and polyamine biosynthesis. Proteins placed by automatic annotation (unreviewed entries).

Sub-pathway: betaine aldehyde from choline (monooxygenase route)
Step 1 of 1: choline monooxygenase (EC 1.14.15.7). Genes: JCGZ_10308 (A0A067KIJ9)
  choline + 2 reduced [2Fe-2S]-[ferredoxin] + O2 + 2 H(+) = betaine aldehyde hydrate + 2 oxidized [2Fe-2S]-[ferredoxin] + H2O [RHEA:17769]
